DTDP-L-rhamnose biosynthesis in Acidobacterium capsulatum ATCC 51196

Class: Carbohydrate biosynthesis. Proteins placed by automatic annotation (unreviewed entries).

Member: dTDP-4-dehydrorhamnose 3,5-epimerase (EC 5.1.3.13). Genes: rfbC (ACP_1868, C1F861)
  dTDP-4-dehydro-6-deoxy-alpha-D-glucose = dTDP-4-dehydro-beta-L-rhamnose [RHEA:16969]
Member: dTDP-4-dehydrorhamnose reductase (EC 1.1.1.133). Genes: rfbD (ACP_1867, C1F860)
  dTDP-beta-L-rhamnose + NADP(+) = dTDP-4-dehydro-beta-L-rhamnose + NADPH + H(+) [RHEA:21796]
